ADP-L-glycero-beta-D-manno-heptose biosynthesis in Desulfosarcina ovata subsp. ovata

Class: Nucleotide-sugar biosynthesis. Proteins placed by automatic annotation (unreviewed entries).

Sub-pathway: ADP-L-glycero-beta-D-manno-heptose from D-glycero-beta-D-manno-heptose 7-phosphate
Step 3 of 4: D-glycero-beta-D-manno-heptose 1-phosphate adenylyltransferase (EC 2.7.7.70); D-glycero-beta-D-manno-heptose-7-phosphate kinase (EC 2.7.1.167). Genes: hldE (DSCOOX_66750, A0A5K8AL96)
  D-glycero-beta-D-manno-heptose 1-phosphate + ATP + H(+) = ADP-D-glycero-beta-D-manno-heptose + diphosphate [RHEA:27465]
  D-glycero-beta-D-manno-heptose 7-phosphate + ATP = D-glycero-beta-D-manno-heptose 1,7-bisphosphate + ADP + H(+) [RHEA:27473]
